EMBL GEMs Azonexus hydrophilus DSM 23864: Murein Recycling
Organism: Azonexus hydrophilus DSM 23864
28 reactions and 22 genes.
The model file names no subsystems; reactions are grouped by the subsystem or pathway that their identifiers have in BiGG, VMH, KEGG or MetaCyc, so a group may be only a fragment of its pathway.

- H2O + Two disacharide linked murein units, pentapeptide crosslinked tetrapeptide (A2pm->D-ala) (middle of chain) -> Two linked disacharide pentapeptide and tetrapeptide murein units (uncrosslinked, middle of chain) in the periplasm. Murein D,D-endopeptidase (murein5px4p) (periplasm), encoded by WP_043420870.1 or WP_043421361.1.
- H2O + Three disacharide linked murein units (tetrapeptide crosslinked tetrapeptide (A2pm->D-ala) & tetrapeptide corsslinked tetrapeptide (A2pm->D-ala)) (middle of chain) -> Three disacharide linked murein units (tetrapeptide crosslinked tetrapeptide (A2pm->D-ala), one uncrosslinked tetrapaptide) (middle of chain) in the periplasm. Murein D,D-endopeptidase (murein4px4px4p) (periplasm), encoded by WP_043420870.1 or WP_043421361.1.
- Three disacharide linked murein units (tetrapeptide crosslinked tetrapeptide (A2pm->D-ala), one uncrosslinked tetrapaptide) (middle of chain) -> N-Acetyl-D-glucosamine(anhydrous)N-Acetylmuramyl-tetrapeptide + Two disacharide linked murein units, tetrapeptide corsslinked tetrapeptide (A2pm->D-ala) (middle of chain) in the periplasm. Murein lytic transglycosylase (murein4px4p4p) (periplasm), encoded by WP_028993823.1 or WP_028994850.1 or WP_043421368.1 or WP_043421452.1 or WP_051295436.1 or WP_081700274.1.
- N-Acetyl-D-glucosamine(anhydrous)N-Acetylmuramyl-tetrapeptide + H2O -> L-alanine-D-glutamate-meso-2,6-diaminoheptanedioate-D-alanine + N-Acetyl-D-glucosamine(anhydrous)N-Acetylmuramic acid in the periplasm. N-Acetyl-D-glucosamine(anhydrous)N-Acetylmuramyl-tetrapeptide amidase (periplasm), encoded by WP_028994682.1 or WP_051295269.1.
- N-Acetyl-D-glucosamine(anhydrous)N-Acetylmuramic acid [periplasm] + H+ [periplasm] -> N-Acetyl-D-glucosamine(anhydrous)N-Acetylmuramic acid [cytosol] + H+ [cytosol]. GlcNAc-anhMurNAc transport in via proton symport (periplasm), encoded by WP_028994047.1.
- N-Acetyl-D-glucosamine(anhydrous)N-Acetylmuramic acid + H2O -> N-Acetyl-D-glucosamine + 1,6-anhydrous-N-Acetylmuramate in the cytosol. N-Acetyl-D-glucosamine(anhydrous)N-Acetylmuramyl beta -1,4-N-acetylglucosaminidase, encoded by WP_051295529.1.
- N-Acetyl-D-glucosamine + ATP -> N-Acetyl-D-glucosamine 6-phosphate + ADP + H+ in the cytosol. N-acetylglucosamine kinase (EC 2.7.1.59), no gene assigned.
- 1,6-anhydrous-N-Acetylmuramate + ATP + H2O -> N-acetylmuramate 6-phosphate + ADP + H+ in the cytosol. 1,6-anhydrous-N-Acetylmuramate kinase, no gene assigned.
- N-Acetyl-D-glucosamine(anhydrous)N-Acetylmuramyl-tetrapeptide [periplasm] + H+ [periplasm] -> N-Acetyl-D-glucosamine(anhydrous)N-Acetylmuramyl-tetrapeptide [cytosol] + H+ [cytosol]. GlcNAc-anhMurNAc tetrapeptide transport in via proton symport (periplasm), encoded by WP_028994047.1.
- N-Acetyl-D-glucosamine(anhydrous)N-Acetylmuramyl-tetrapeptide + H2O -> L-alanine-D-glutamate-meso-2,6-diaminoheptanedioate-D-alanine + N-Acetyl-D-glucosamine(anhydrous)N-Acetylmuramic acid in the cytosol. N-Acetyl-D-glucosamine(anhydrous)N-Acetylmuramyl-tetrapeptide amidase, encoded by WP_028995110.1.
- L-alanine-D-glutamate-meso-2,6-diaminoheptanedioate-D-alanine + ATP + UDP-N-acetylmuramate -> ADP + H+ + Phosphate + UDP-N-acetylmuramoyl-L-alanyl-D-gamma-glutamyl-meso-2,6-diaminopimelate-D-alanine in the cytosol. UDP-N-acetylmuramate:L-alanyl-gamma-D-glutamyl-meso-diaminopimelate-D-alanine ligase, encoded by WP_028993676.1.
- H2O + UDP-N-acetylmuramoyl-L-alanyl-D-gamma-glutamyl-meso-2,6-diaminopimelate-D-alanine -> D-Alanine + UDP-N-acetylmuramoyl-L-alanyl-D-gamma-glutamyl-meso-2,6-diaminopimelate in the cytosol. UDP-N-acetylmuramoyl-L-alanyl-D-gamma-glutamyl-meso-2,6-diaminopimelate-D-alanine L,D-carboxypeptidase, no gene assigned.
- N-Acetyl-D-glucosamine(anhydrous)N-Acetylmuramyl-tetrapeptide + H2O -> N-Acetyl-D-glucosamine + 1,6-anhydrous-N-Acetylmuramyl-tetrapeptide in the cytosol. N-Acetyl-D-glucosamine(anhydrous)N-Acetylmuramyl-tetrapeptide beta -1,4-N-acetylglucosaminidase, encoded by WP_051295529.1.
- 1,6-anhydrous-N-Acetylmuramyl-tetrapeptide + H2O -> L-alanine-D-glutamate-meso-2,6-diaminoheptanedioate-D-alanine + 1,6-anhydrous-N-Acetylmuramate in the cytosol. Anhydrous-N-Acetylmuramyl-tetrapeptide amidase, encoded by WP_028995110.1.
- H2O + Two disacharide linked murein units, tetrapeptide corsslinked tetrapeptide (A2pm->D-ala) (middle of chain) -> Two linked disacharide tetrapeptide murein units (uncrosslinked, middle of chain) in the periplasm. Murein D,D-endopeptidase (murein4px4p) (periplasm), encoded by WP_043420870.1 or WP_043421361.1.
- Two linked disacharide tetrapeptide murein units (uncrosslinked, middle of chain) -> 2 N-Acetyl-D-glucosamine(anhydrous)N-Acetylmuramyl-tetrapeptide in the periplasm. Murein lytic transglycosylase (murein4p4p) (periplasm), encoded by WP_028993823.1 or WP_028994850.1 or WP_043421368.1 or WP_043421452.1 or WP_051295436.1 or WP_081700274.1.
- H2O + Two disacharide linked murein units, pentapeptide corsslinked tripeptide (A2pm->A2pm) (middle of chain) -> Two linked disacharide pentapeptide and tripeptide murein units (uncrosslinked, middle of chain) in the periplasm. Murein L,D-endopeptidase (murein5px3p) (periplasm), encoded by WP_028994651.1 or WP_028994832.1 or WP_028994833.1 or WP_028995627.1 or WP_051295294.1 or WP_081700165.1.
- Two linked disacharide tetrapeptide and tripeptide murein units (uncrosslinked, middle of chain) -> N-Acetyl-D-glucosamine(anhydrous)N-Acetylmuramyl-tripeptide + N-Acetyl-D-glucosamine(anhydrous)N-Acetylmuramyl-tetrapeptide in the periplasm. Murein lytic transglycosylase (murein4p3p) (periplasm), encoded by WP_028993823.1 or WP_028994850.1 or WP_043421368.1 or WP_043421452.1 or WP_051295436.1 or WP_081700274.1.
- N-Acetyl-D-glucosamine(anhydrous)N-Acetylmuramyl-tripeptide + H2O -> L-alanine-D-glutamate-meso-2,6-diaminoheptanedioate + N-Acetyl-D-glucosamine(anhydrous)N-Acetylmuramic acid in the periplasm. N-Acetyl-D-glucosamine(anhydrous)N-Acetylmuramyl-tripeptide amidase (periplasm), encoded by WP_028994682.1 or WP_051295269.1.
- N-Acetyl-D-glucosamine(anhydrous)N-Acetylmuramyl-tripeptide [periplasm] + H+ [periplasm] -> N-Acetyl-D-glucosamine(anhydrous)N-Acetylmuramyl-tripeptide [cytosol] + H+ [cytosol]. GlcNAc-anhMurNAc tripeptide transport in via proton symport (periplasm), encoded by WP_028994047.1.
- N-Acetyl-D-glucosamine(anhydrous)N-Acetylmuramyl-tripeptide + H2O -> L-alanine-D-glutamate-meso-2,6-diaminoheptanedioate + N-Acetyl-D-glucosamine(anhydrous)N-Acetylmuramic acid in the cytosol. N-Acetyl-D-glucosamine(anhydrous)N-Acetylmuramyl-tripeptide amidase, encoded by WP_028995110.1.
- L-alanine-D-glutamate-meso-2,6-diaminoheptanedioate + H2O -> Meso-2,6-Diaminoheptanedioate + L-alanine-D-glutamate in the cytosol. L-alanyl-gamma-D-glutamyl-meso-diaminopimelate hydrolase, encoded by WP_081700217.1.
- L-alanine-D-glutamate <-> L-alanine-L-glutamate in the cytosol. L-alanyl-gamma-glutamate epimerase (EC 5.1.1.20), no gene assigned.
- L-alanine-L-glutamate + H2O -> L-Alanine + L-Glutamate in the cytosol. L-alanyl-gamma-L-glutamate peptidase (EC 3.4.13.18), encoded by WP_028995440.1.
- L-alanine-D-glutamate-meso-2,6-diaminoheptanedioate + ATP + UDP-N-acetylmuramate -> ADP + H+ + Phosphate + UDP-N-acetylmuramoyl-L-alanyl-D-gamma-glutamyl-meso-2,6-diaminopimelate in the cytosol. UDP-N-acetylmuramate:L-alanyl-gamma-D-glutamyl-meso-diaminopimelate ligase, encoded by WP_028993676.1.
- N-Acetyl-D-glucosamine(anhydrous)N-Acetylmuramyl-tripeptide + H2O -> N-Acetyl-D-glucosamine + 1,6-anhydrous-N-Acetylmuramyl-tripeptide in the cytosol. N-Acetyl-D-glucosamine(anhydrous)N-Acetylmuramyl-tripeptide beta -1,4-N-acetylglucosaminidase, encoded by WP_051295529.1.
- 1,6-anhydrous-N-Acetylmuramyl-tripeptide + H2O -> L-alanine-D-glutamate-meso-2,6-diaminoheptanedioate + 1,6-anhydrous-N-Acetylmuramate in the cytosol. Anhydrous-N-Acetylmuramyl-tripeptide amidase, encoded by WP_028995110.1.
- Two linked disacharide tripeptide murein units (uncrosslinked, middle of chain) -> 2 N-Acetyl-D-glucosamine(anhydrous)N-Acetylmuramyl-tripeptide in the periplasm. Murein lytic transglycosylase (murein3p3p) (periplasm), encoded by WP_028993823.1 or WP_028994850.1 or WP_043421368.1 or WP_043421452.1 or WP_051295436.1 or WP_081700274.1.